# RNA processing > RNA 3'-end processing > mRNA polyadenylation > Cleavage Factor II (CF-IIm) complex > component Pcf11

Organism: Carpinus fangiana
Source: MapMan bin assignment (PLAZA 5.0)

Genes assigned to this bin (2):
- Cfa000259
- Cfa016535

Identifier: 16.3.1.5.2
Parent bin: RNA processing > RNA 3'-end processing > mRNA polyadenylation > Cleavage Factor II (CF-IIm) complex
